AGORA2 Oxalobacter formigenes OXCC13: Propanoate metabolism
Organism: Oxalobacter formigenes OXCC13
3 reactions and 3 genes.
Reactions are grouped by the subsystem they have in other AGORA2 strains.

1. 2-Methylisocitrate Dehydratase, EC 4.2.1.99
   (Z)-but-2-ene-1,2,3-tricarboxylate + Water <=> (2S,3R)-3-hydroxybutane-1,2,3-tricarboxylate  (cytoplasm)
   Genes: 556269.4.peg.1331
   MetaNetX MNXR3548

2. Propionate kinase, EC 2.7.2.1
   ADP + Propanoyl phosphate <=> ATP + Propionate  (cytoplasm)
   Genes: 556269.4.peg.592
   MetaNetX MNXR4375

3. Acetate Coenzyme A Ligase (ADP-Forming), EC 6.2.1.13
   ATP + Coenzyme A + Propionate => ADP + hydrogenphosphate + Propanoyl-CoA  (cytoplasm)
   Genes: 556269.4.peg.1469
   MetaNetX MNXR95221